Organism: Marchantia polymorpha
Source: MapMan bin assignment (MapMan store resource 538)

Factor (1):
mapoly0198s0012

MapMan bin: Protein biosynthesis > organelle machinery > mitochondrial ribosome biogenesis > mitochondrial ribosome docking
Identifier: 17.6.1.1
Parent bin: Protein biosynthesis > organelle machinery > mitochondrial ribosome biogenesis
Child terms with annotated genes: Protein biosynthesis > organelle machinery > mitochondrial ribosome biogenesis > mitochondrial ribosome docking > ribosome docking factor (MDM38) (1)
